Rat-GEM: Transport reactions (part 21 of 23)
Organism: Rattus norvegicus
4013 reactions and 532 genes.

3507. Transport of N-Acetyl-L-Cysteine into Cytosol (MAR11819)
   N-acetyl-L-cysteine [mitochondria] <-> N-acetyl-L-cysteine [cytosol]

3508. Transport of N-Acetyl-L-Cysteine into Extracellular Space (MAR11820)
   N-acetyl-L-cysteine [cytosol] <-> N-acetyl-L-cysteine [extracellular]

3509. Transport of Trans-4-Coumarate, Mitochondrial (MAR11822)
   4-coumarate [mitochondria] <-> 4-coumarate [cytosol]

3510. Transport of 4-Hydroxybenzoate, Extracellular Space (MAR11824)
   4-hydroxybenzoate [cytosol] -> 4-hydroxybenzoate [extracellular]

3511. Transport of Succinic Semialdehyde, Mitochondrial (MAR11825)
   succinate semialdehyde [mitochondria] <-> succinate semialdehyde [cytosol]

3512. Transport of Succinic Semialdehyde, Extracellular Space (MAR11826), EC 3.1.2.2
   succinate semialdehyde [cytosol] <-> succinate semialdehyde [extracellular]

3513. Transport of 15(R)-HEPE, Endoplasmatic Reticulum, Active Transport (MAR11828)
   15(R)-HEPE [endoplasmic reticulum] + ATP [endoplasmic reticulum] + H2O [endoplasmic reticulum] -> 15(R)-HEPE [cytosol] + ADP [endoplasmic reticulum] + H+ [endoplasmic reticulum] + Pi [endoplasmic reticulum]
   Evidence: PMID 24653705, 9831619, 5555776, 23104810

3514. Transport of 15(R)-HEPE, Extracellular Space, Active Transport (MAR11829), EC 3.1.2.2
   15(R)-HEPE [cytosol] + ATP [cytosol] + H2O [cytosol] -> 15(R)-HEPE [extracellular] + ADP [cytosol] + H+ [cytosol] + Pi [cytosol]
   Evidence: PMID 24653705, 9831619, 5555776, 23104810

3515. Transport of Succinic Semialdehyde, Mitochondrial (MAR11831)
   ecgonine-methyl ester [endoplasmic reticulum] <-> ecgonine-methyl ester [cytosol]

3516. Transport of Succinic Semialdehyde, Extracellular Space (MAR11832)
   ecgonine-methyl ester [cytosol] <-> ecgonine-methyl ester [extracellular]

3517. transport of 12-hydroxy-arachidonate (cytosol to endoplasmic reticulum) (MAR11834)
   12-hydroxy-arachidonate [endoplasmic reticulum] + ATP [endoplasmic reticulum] + H2O [endoplasmic reticulum] -> 12-hydroxy-arachidonate [cytosol] + ADP [endoplasmic reticulum] + H+ [endoplasmic reticulum] + Pi [endoplasmic reticulum]
   Evidence: PMID 9831619, 5555776, 23104810

3518. Transport of 12 Hydroxy Arachidonic Acid, Extracellular Space, Active Transport (MAR11835)
   12-hydroxy-arachidonate [cytosol] + ATP [cytosol] + H2O [cytosol] -> 12-hydroxy-arachidonate [extracellular] + ADP [cytosol] + H+ [cytosol] + Pi [cytosol]
   Evidence: PMID 9831619, 5555776, 23104810

3519. transport of 18-hydroxy-arachidonate (cytosol to endoplasmic reticulum) (MAR11837)
   18-hydroxy-arachidonate [endoplasmic reticulum] + ATP [endoplasmic reticulum] + H2O [endoplasmic reticulum] -> 18-hydroxy-arachidonate [cytosol] + ADP [endoplasmic reticulum] + H+ [endoplasmic reticulum] + Pi [endoplasmic reticulum]
   Evidence: PMID 9831619, 5555776, 23104810

3520. Transport of 18 Hydroxy Arachidonic Acid, Extracellular Space, Active Transport (MAR11838)
   18-hydroxy-arachidonate [cytosol] + ATP [cytosol] + H2O [cytosol] -> 18-hydroxy-arachidonate [extracellular] + ADP [cytosol] + H+ [cytosol] + Pi [cytosol]
   Evidence: PMID 9831619, 5555776, 23104810

3521. Transport of Squalene, Endoplasmatic Reticulum, within Chylomicron (MAR11840)
   squalene [endoplasmic reticulum] -> squalene [cytosol]
   Evidence: PMID 10998465

3522. Transport of Squalene, Extracellular Space, within Chylomicron (MAR11841)
   squalene [cytosol] -> squalene [extracellular]
   Evidence: PMID 10998465

3523. Transport of 5-Guanidino-2-Oxopentanoic Acid, Peroxisomal (MAR11845)
   5-guanidino-2-oxopentanoate [peroxisome] <-> 5-guanidino-2-oxopentanoate [cytosol]
   Genes: Pxmp2
   Evidence: PMID 19352492
   Note: PXMP2 forms a non-selective pore in the peroxisomal membrane; Pxmp2-/- mice keep part of this permeability (PMID:19352492)

3524. Transport of 5-Guanidino-2-Oxopentanoic Acid, Extracellular (MAR11846)
   5-guanidino-2-oxopentanoate [cytosol] <-> 5-guanidino-2-oxopentanoate [extracellular]

3525. Transport of 3Beta-Hydroxyandrost-5-En-17-One (MAR11849)
   ATP [cytosol] + dehydroepiandrosterone [cytosol] + H2O [cytosol] -> ADP [cytosol] + dehydroepiandrosterone [extracellular] + H+ [cytosol] + Pi [cytosol]
   Evidence: PMID 15448171

3526. Transport of 16Alpha-Hydroxydehydroepiandrosterone, Endoplasmatic Reticulum (MAR11851)
   16alpha-hydroxydehydroepiandrosterone [endoplasmic reticulum] + ATP [cytosol] + H2O [cytosol] -> 16alpha-hydroxydehydroepiandrosterone [cytosol] + ADP [cytosol] + H+ [cytosol] + Pi [cytosol]
   Evidence: PMID 15290871

3527. Transport of 16Alpha-Hydroxydehydroepiandrosterone, Extracellular (MAR11758)
   16alpha-hydroxydehydroepiandrosterone [cytosol] + ATP [cytosol] + H2O [cytosol] -> 16alpha-hydroxydehydroepiandrosterone [extracellular] + ADP [cytosol] + H+ [cytosol] + Pi [cytosol]
   Genes: Abcb1b
   Evidence: PMID 15290871

3528. Transport of 5Alpha-Androstane-3, 17-Dione, Endoplasmatic Reticulum (MAR11854)
   5alpha-androstane-3,17-dione [endoplasmic reticulum] + ATP [cytosol] + H2O [cytosol] -> 5alpha-androstane-3,17-dione [cytosol] + ADP [cytosol] + H+ [cytosol] + Pi [cytosol]
   Evidence: PMID 15290871

3529. Transport of 5Alpha-Androstane-3, 17-Dione, Extracellular (MAR11760)
   5alpha-androstane-3,17-dione [cytosol] + ATP [cytosol] + H2O [cytosol] -> 5alpha-androstane-3,17-dione [extracellular] + ADP [cytosol] + H+ [cytosol] + Pi [cytosol]
   Genes: Abcb1b
   Evidence: PMID 15290871

3530. Transport of Estrone, Extracellular (MAR11857)
   ATP [cytosol] + estrone [cytosol] + H2O [cytosol] -> ADP [cytosol] + estrone [extracellular] + H+ [cytosol] + Pi [cytosol]
   Evidence: PMID 15290871, 11105986

3531. Transport of 2-Hydroxyestrone, Extracellular (MAR11859)
   2-hydroxyestrone [cytosol] + ATP [cytosol] + H2O [cytosol] -> 2-hydroxyestrone [extracellular] + ADP [cytosol] + H+ [cytosol] + Pi [cytosol]
   Evidence: PMID 15290871, 11105986

3532. transport of cholesterol-ester-palm (cytosol to endoplasmic reticulum) (MAR11872)
   cholesterol-ester-palm [endoplasmic reticulum] -> cholesterol-ester-palm [cytosol]
   Evidence: PMID 10998465

3533. Transport of Cholesterol-Ester-Palm, Extracellular Space, within Lipoproteins (MAR11873)
   cholesterol-ester-palm [cytosol] -> cholesterol-ester-palm [extracellular]
   Evidence: PMID 10998465

3534. transport of 24-hydroxycholesterol (cytosol to endoplasmic reticulum) (MAR11877)
   24-hydroxycholesterol [endoplasmic reticulum] -> 24-hydroxycholesterol [cytosol]
   Evidence: PMID 10998465

3535. transport of 24-hydroxycholesterol (cytosol to extracellular) (MAR11878)
   24-hydroxycholesterol [cytosol] -> 24-hydroxycholesterol [extracellular]
   Evidence: PMID 10998465

3536. Transport of 26-Hydroxycholesterol, Extracellular Space, within Lipoproteins (MAR11880)
   26-hydroxycholesterol [cytosol] -> 26-hydroxycholesterol [extracellular]
   Evidence: PMID 10998465

3537. Transport of 25-Hydroxycholesterol, Endoplasmatic Reticulum, within Lipoproteins (MAR11882)
   25-hydroxycholesterol [endoplasmic reticulum] -> 25-hydroxycholesterol [cytosol]
   Evidence: PMID 10998465

3538. Transport of 25-Hydroxycholesterol, Extracellular Space, within Lipoproteins (MAR11883)
   25-hydroxycholesterol [cytosol] -> 25-hydroxycholesterol [extracellular]
   Evidence: PMID 10998465

3539. Transport of Desmosterol, Endoplasmatic Reticulum, within Lipoproteins (MAR11885)
   desmosterol [endoplasmic reticulum] -> desmosterol [cytosol]
   Evidence: PMID 10998465

3540. Transport of Desmosterol, Extracellular Space, within Lipoproteins (MAR11886)
   desmosterol [cytosol] -> desmosterol [extracellular]
   Evidence: PMID 10998465

3541. Transport of 3-Iodo-L-Tyrosine (MAR11890)
   3-iodo-L-tyrosine [cytosol] + Na+ [extracellular] <-> 3-iodo-L-tyrosine [extracellular] + Na+ [cytosol]

3542. Transport of 3, 5-Diiodo-L-Tyrosine (MAR11892)
   3,5-diiodo-L-tyrosine [cytosol] + Na+ [extracellular] <-> 3,5-diiodo-L-tyrosine [extracellular] + Na+ [cytosol]

3543. Transport of 13-Cis-Retinoate (MAR11894)
   13-cis-retinoate [cytosol] <-> 13-cis-retinoate [extracellular]

3544. Transport of 9-Cis-Retinoate (MAR11896)
   9-cis-retinoate [cytosol] <-> 9-cis-retinoate [extracellular]

3545. 2, 5-Dihydroxybenzoate Diffusion, Cytosol (MAR11900)
   2,5-dihydroxybenzoate [cytosol] <-> 2,5-dihydroxybenzoate [extracellular]

3546. Formyl-N-Acetyl-5-Methoxykynurenamine Diffusion, Cytosol (MAR11903)
   formyl-N-acetyl-5-methoxykynurenamine [cytosol] <-> formyl-N-acetyl-5-methoxykynurenamine [extracellular]

3547. Peroxynitrite Diffusion, Cytosol (MAR11905)
   peroxynitrite [cytosol] <-> peroxynitrite [extracellular]
   Evidence: PMID 19267456

3548. Transport of HomocysteineThiolactone (MAR11913)
   homocysteine-thiolactone [cytosol] <-> homocysteine-thiolactone [extracellular]
   Evidence: PMID 22406444

3549. Transport (ATP-Dependent) into Extracellular Space (MAR11915)
   ATP [cytosol] + gamma-glutamyl-cysteine [cytosol] + H2O [cytosol] -> ADP [cytosol] + gamma-glutamyl-cysteine [extracellular] + H+ [cytosol] + Pi [cytosol]
   Evidence: PMID 12897433

3550. Melatonin Diffusion, Cytosol (MAR11919)
   melatonin [cytosol] -> melatonin [extracellular]
   Evidence: PMID 15649735

3551. 6-Hydroxymelatonin Diffusion, Cytosol (MAR11921)
   6-hydroxymelatonin [cytosol] -> 6-hydroxymelatonin [extracellular]

3552. Assumed Passive Diffusion into Extracellular Space (MAR11924)
   picolinic acid [cytosol] <-> picolinic acid [extracellular]

3553. Assumed Passive Diffusion into Extracellular Space (MAR11928)
   uroporphyrin I [cytosol] <-> uroporphyrin I [extracellular]

3554. Assumed Passive Diffusion into Extracellular Space (MAR11931)
   porphobilinogen [cytosol] <-> porphobilinogen [extracellular]

3555. Assumed Passive Diffusion into Extracellular Space (MAR11935)
   propane-1,2-diol [cytosol] <-> propane-1,2-diol [extracellular]

3556. Assumed Passive Diffusion into Extracellular Space (MAR11937)
   S-adenosylmethioninamine [cytosol] <-> S-adenosylmethioninamine [extracellular]
   Evidence: PMID 12031851

3557. Assumed Passive Diffusion into Extracellular Space (MAR11939)
   L-xylulose [cytosol] <-> L-xylulose [extracellular]

3558. Assumed Passive Diffusion into Extracellular Space (MAR11941)
   D-xylulose [cytosol] <-> D-xylulose [extracellular]

3559. Assumed Passive Diffusion into Extracellular Space (MAR11943)
   D-gluconic acid [cytosol] <-> D-gluconic acid [extracellular]

3560. Assumed Passive Diffusion into Extracellular Space (MAR11944)
   malonic-dialdehyde [cytosol] <-> malonic-dialdehyde [extracellular]
   Evidence: PMID 7132582

3561. Assumed Passive Diffusion into Extracellular Space (MAR11946)
   Methanethiol [cytosol] <-> Methanethiol [extracellular]

3562. Assumed Passive Diffusion into Extracellular Space (MAR11950)
   imidazole-4-acetate [extracellular] <-> imidazole-4-acetate [cytosol]

3563. Passive Diffusion into Extracellular Space (MAR11958)
   sphinganine [extracellular] <-> sphinganine [cytosol]
   Evidence: PMID 16009329, 25133174

3564. transport of sphinganine (cytosol to endoplasmic reticulum) (MAR08737)
   sphinganine [cytosol] <-> sphinganine [endoplasmic reticulum]

3565. transport of sphinganine (cytosol to nucleus) (MAR12100)
   sphinganine [cytosol] <-> sphinganine [nucleus]
   Evidence: PMID 29937227, 32530796
   Note: Lipid with no transporter: the outer nuclear membrane is continuous with the ER and joins the inner nuclear membrane at the nuclear pores, so the lipid reaches the nuclear envelope and inner nuclear membrane by lateral diffusion in this continuous membrane (PMID:29937227, PMID:32530796).

3566. Sphinganine Intracellular Transport (MAR12101)
   sphinganine [cytosol] <-> sphinganine [Golgi apparatus]

3567. Assumed Passive Diffusion into Extracellular Space (MAR11963)
   2-arachidonoylglycerol [cytosol] <-> 2-arachidonoylglycerol [extracellular]
   Evidence: PMID 16808043, 25817877

3568. Transport (ATP-Dependent) into Extracellular Space (MAR11968)
   12,13-hydroxyoctadec-9(z)-enoate [cytosol] + ATP [cytosol] + H2O [cytosol] -> 12,13-hydroxyoctadec-9(z)-enoate [extracellular] + ADP [cytosol] + H+ [cytosol] + Pi [cytosol]
   Evidence: PMID 9831619, 5555776, 23104810

3569. Transport (ATP-Dependent) into Extracellular Space (MAR11970)
   9,10-hydroxyoctadec-12(Z)-enoate [cytosol] + ATP [cytosol] + H2O [cytosol] -> 9,10-hydroxyoctadec-12(Z)-enoate [extracellular] + ADP [cytosol] + H+ [cytosol] + Pi [cytosol]
   Evidence: PMID 9831619, 5555776, 23104810

3570. Transport to Extracellular Space (MAR11973)
   fructose-1,6-bisphosphate [cytosol] <-> fructose-1,6-bisphosphate [extracellular]

3571. Transport of Cocaine (MAR11976)
   cocaine [extracellular] <-> cocaine [cytosol]

3572. Transport of Cocaine, Endoplasmic Reticulum (MAR11977)
   cocaine [cytosol] <-> cocaine [endoplasmic reticulum]

3573. Transport of 5-Amino-2-Oxopentanoic Acid, Peroxisome (MAR11980)
   5-amino-2-oxopentanoic acid [peroxisome] <-> 5-amino-2-oxopentanoic acid [cytosol]
   Genes: Pxmp2
   Evidence: PMID 19352492
   Note: PXMP2 forms a non-selective pore in the peroxisomal membrane; Pxmp2-/- mice keep part of this permeability (PMID:19352492)

3574. Transport of 5-Amino-2-Oxopentanoic Acid, Extracellular (MAR11979)
   5-amino-2-oxopentanoic acid [cytosol] <-> 5-amino-2-oxopentanoic acid [extracellular]

3575. Transport of Lanosterol, Endoplasmic Reticulum (MAR11981)
   lanosterol [endoplasmic reticulum] -> lanosterol [cytosol]

3576. Transport of Lanosterol (MAR11972)
   lanosterol [cytosol] -> lanosterol [extracellular]
   Evidence: PMID 10998465

3577. Transport of Apo B, Extracellular (MAR11986)
   apoB100 [cytosol] <-> apoB100 [extracellular]

3578. Transport of Apo C1, Extracellular (MAR11989)
   apoC1 [cytosol] <-> apoC1 [extracellular]

3579. Transport of Apo C2, Extracellular (MAR11992)
   apoC2 [cytosol] <-> apoC2 [extracellular]

3580. Transport of Apo C3, Extracellular (MAR11995)
   apoC3 [cytosol] <-> apoC3 [extracellular]

3581. Transport of Apo E, Extracellular (MAR11998)
   apoE [cytosol] <-> apoE [extracellular]

3582. Dopamine 4-0-Sulfate Transport (Diffusion) (MAR12006)
   Dopamine 4-O-Sulphate [cytosol] -> Dopamine 4-O-Sulphate [extracellular]
   Evidence: PMID 23826355

3583. Dopamine 4-O-Glucuronide Transport (MAR12008), EC 7.6.2.2
   ATP [cytosol] + H2O [cytosol] + Dopamine-4-O-Glucuronide [cytosol] -> ADP [cytosol] + H+ [cytosol] + Pi [cytosol] + Dopamine-4-O-Glucuronide [extracellular]
   Genes: Abcc1

3584. Dopamine 3-O-Glucuronide Transport (MAR12010), EC 7.6.2.2
   ATP [cytosol] + H2O [cytosol] + Dopamine-3-O-Glucuronide [cytosol] -> ADP [cytosol] + H+ [cytosol] + Pi [cytosol] + Dopamine-3-O-Glucuronide [extracellular]
   Genes: Abcc1
   Evidence: PMID 8640791

3585. Transport of 5-S-Glutathionyl-L-Dopa (MAR12013), EC 7.6.2.2
   5-S-glutathionyl-L-dopa [cytosol] + ATP [cytosol] + H2O [cytosol] -> 5-S-glutathionyl-L-dopa [extracellular] + ADP [cytosol] + H+ [cytosol] + Pi [cytosol]
   Genes: Ralbp1 or Abcc1
   Evidence: PMID 9164836

3586. Transport of 5-S-Cysteinyldopa (MAR12016)
   5-S-cysteinyldopa [cytosol] <-> 5-S-cysteinyldopa [extracellular]

3587. Transport of 4-S-Glutathionyl-5, 6-Dihydroxyindoline (MAR12025)
   5-S-glutathionyl-aminochrome reduced [cytosol] + ATP [cytosol] + H2O [cytosol] -> 5-S-glutathionyl-aminochrome reduced [extracellular] + ADP [cytosol] + H+ [cytosol] + Pi [cytosol]

3588. Transport of 5-S-Cysteinyldopamine (MAR12027)
   5-S-Cysteinyldopamine [cytosol] <-> 5-S-Cysteinyldopamine [extracellular]

3589. Transport of 5-S-Glutathionyl-Dopamine (MAR12029), EC 7.6.2.2
   5-S-glutathionyl-dopamine [cytosol] + ATP [cytosol] + H2O [cytosol] -> 5-S-glutathionyl-dopamine [extracellular] + ADP [cytosol] + H+ [cytosol] + Pi [cytosol]
   Genes: Ralbp1 or Abcc1

3590. Transport of 6, 7-Dihydroxy-1, 2, 3, 4-Tetrahydroisoquinoline (MAR12031)
   6,7-dihydroxy-1,2,3,4-tetrahydroisoquinoline [cytosol] <-> 6,7-dihydroxy-1,2,3,4-tetrahydroisoquinoline [extracellular]
   Evidence: PMID 8420138

3591. Transport of 6, 7-Dihydroxy-1, 2, 3, 4-Tetrahydroisoquinoline (MAR12033)
   1,2-dehydrosalsolinol [cytosol] <-> 1,2-dehydrosalsolinol [extracellular]
   Evidence: PMID 8420138

3592. Ganglioside Ga1 (Asialo Gm1) Endocytosis (MAR12045)
   GA1 [extracellular] -> GA1 [lysosome]

3593. Ganglioside Gm1A Endocytosis (MAR12046)
   GM1alpha [extracellular] -> GM1alpha [lysosome]

3594. Ganglioside Gm2A Endocytosis (MAR12047)
   GM2alpha [extracellular] -> GM2alpha [lysosome]

3595. Ganglioside Gd3 Endocytosis (MAR12051)
   GD3 [extracellular] -> GD3 [Golgi apparatus]

3596. Ganglioside Gd3 Endocytosis (MAR12052)
   GD3 [extracellular] -> GD3 [lysosome]

3597. Transport of Gd3, Lysosomal (MAR12122)
   GD3 [lysosome] -> GD3 [cytosol]

3598. Transport of Gd3, Mitochondrial (MAR12123)
   GD3 [cytosol] -> GD3 [mitochondria]

3599. Ganglioside Gm1 Endocytosis (MAR12057)
   Ganglioside Gm1 [extracellular] -> Ganglioside Gm1 [Golgi apparatus]

3600. Ganglioside Gm1 Endocytosis (MAR12058)
   Ganglioside Gm1 [extracellular] -> Ganglioside Gm1 [lysosome]

3601. Ganglioside Gm2 Endocytosis (MAR12059)
   GM2 [extracellular] -> GM2 [Golgi apparatus]

3602. Ganglioside Gm2 Endocytosis (MAR12060)
   GM2 [extracellular] -> GM2 [lysosome]

3603. Ammonia Er Transport, Diffusion (MAR12089)
   NH4+ [cytosol] <-> NH4+ [endoplasmic reticulum]

3604. Omega Hydroxy Testosterone Transport (MAR12090)
   19-hydroxytestosterone [cytosol] <-> 19-hydroxytestosterone [endoplasmic reticulum]

3605. transport of UDP-galactose (cytosol to nucleus) (MAR12091)
   UDP-galactose [cytosol] <-> UDP-galactose [nucleus]

3606. UDPgalactose Transport, Endoplasmatic Reticulum (MAR12092)
   UDP-galactose [cytosol] -> UDP-galactose [endoplasmic reticulum]

3607. Fatty Acid Intracellular Transport, Mitochondrial (MAR12093)
   (9Z,12Z,15Z,18Z)-tetracosatetraenoyl-CoA [cytosol] <-> (9Z,12Z,15Z,18Z)-tetracosatetraenoyl-CoA [mitochondria]

3608. Fatty Acid Intracellular Transport, Mitochondrial (MAR12094)
   (6Z,9Z,12Z,15Z,18Z)-tetracosapentaenoyl-CoA [cytosol] <-> (6Z,9Z,12Z,15Z,18Z)-tetracosapentaenoyl-CoA [mitochondria]

3609. Fatty Acid Intracellular Transport, Mitochondrial (MAR12095)
   (9Z,12Z,15Z,18Z,21Z)-tetracosapentaenoyl-CoA [cytosol] <-> (9Z,12Z,15Z,18Z,21Z)-tetracosapentaenoyl-CoA [mitochondria]

3610. Phytoceramide Transport, Golgi Apparatus (MAR12098)
   Phytoceramide [cytosol] -> Phytoceramide [Golgi apparatus]

3611. Phytoceramide Transport, Endoplasmatic Reticulum (MAR12099)
   Phytoceramide [cytosol] -> Phytoceramide [endoplasmic reticulum]

3612. transport of sphingosine (cytosol to nucleus) (MAR12102)
   sphingosine [cytosol] <-> sphingosine [nucleus]
   Evidence: PMID 29937227, 32530796
   Note: Lipid with no transporter: the outer nuclear membrane is continuous with the ER and joins the inner nuclear membrane at the nuclear pores, so the lipid reaches the nuclear envelope and inner nuclear membrane by lateral diffusion in this continuous membrane (PMID:29937227, PMID:32530796).

3613. Sphingosine Intracellular Transport (MAR12103)
   sphingosine [cytosol] <-> sphingosine [Golgi apparatus]

3614. Dihydroceramide Transport, Golgi Apparatus (MAR12107)
   dihydroceramide pool [cytosol] -> dihydroceramide pool [Golgi apparatus]

3615. Dihydroceramide Transport, Endoplasmatic Reticulum (MAR12108)
   dihydroceramide pool [cytosol] -> dihydroceramide pool [endoplasmic reticulum]

3616. Phytosphingosine Transport, from Golgi to Cytosol (Flippase?) (MAR12109)
   phytosphingosine [Golgi apparatus] -> phytosphingosine [cytosol]

3617. Phytosphingosine Transport, from Er to Cytosol (Flippase?) (MAR12110)
   phytosphingosine [endoplasmic reticulum] -> phytosphingosine [cytosol]

3618. Transport of 3, 4-Dihydroxyphenylethanol via Passive Diffusion (MAR12113)
   3,4-Dihydroxyphenylethanol [extracellular] <-> 3,4-Dihydroxyphenylethanol [cytosol]

3619. Galactocerebroside Intracellular Transport (MAR12115)
   D-galactosyl-N-acylsphingosine [cytosol] <-> D-galactosyl-N-acylsphingosine [endoplasmic reticulum]

3620. transport of D-galactosyl-N-acylsphingosine (cytosol to nucleus) (MAR12116)
   D-galactosyl-N-acylsphingosine [cytosol] <-> D-galactosyl-N-acylsphingosine [nucleus]
   Evidence: PMID 29937227, 32530796
   Note: Lipid with no transporter: the outer nuclear membrane is continuous with the ER and joins the inner nuclear membrane at the nuclear pores, so the lipid reaches the nuclear envelope and inner nuclear membrane by lateral diffusion in this continuous membrane (PMID:29937227, PMID:32530796).

3621. transport of ceramide pool (cytosol to nucleus) (MAR12117)
   ceramide pool [cytosol] <-> ceramide pool [nucleus]
   Evidence: PMID 29937227, 32530796
   Note: Lipid with no transporter: the outer nuclear membrane is continuous with the ER and joins the inner nuclear membrane at the nuclear pores, so the lipid reaches the nuclear envelope and inner nuclear membrane by lateral diffusion in this continuous membrane (PMID:29937227, PMID:32530796).

3622. Transport of Gd1A (MAR12118)
   GD1a [Golgi apparatus] -> GD1a [cytosol]

3623. transport of GD1a (cytosol to nucleus) (MAR12119)
   GD1a [cytosol] <-> GD1a [nucleus]
   Evidence: PMID 29937227, 32530796
   Note: Lipid with no transporter: the outer nuclear membrane is continuous with the ER and joins the inner nuclear membrane at the nuclear pores, so the lipid reaches the nuclear envelope and inner nuclear membrane by lateral diffusion in this continuous membrane (PMID:29937227, PMID:32530796).

3624. ADP/ATP Transporter, Golgi (MAR12120)
   ADP [Golgi apparatus] + ATP [cytosol] -> ADP [cytosol] + ATP [Golgi apparatus]

3625. Transport of Gd1B (MAR12121)
   GD1b [cytosol] <-> GD1b [lysosome]

3626. Adenosine 3', 5'-Bisphosphate Lysosome Transport (MAR12124)
   PAP [lysosome] -> PAP [cytosol]

3627. Glucuronidated bile acid excretion (CA-24G) (MAR12169)
   ATP [cytosol] + H2O [cytosol] + Cholic acid-24glucuronide, CA-24G [cytosol] -> ADP [cytosol] + H+ [cytosol] + Pi [cytosol] + Cholic acid-24glucuronide, CA-24G [extracellular]
   Genes: Abcc2 or Abcc3 or Abcg2
   Evidence: PMID 10529008, 25210150

3628. Glucuronidated Compound Transport (CA-24G) (MAR12170)
   Cholic acid-24glucuronide, CA-24G [cytosol] <-> Cholic acid-24glucuronide, CA-24G [endoplasmic reticulum]

3629. Glucuronidated bile acid excretion (CDCA-24G) (MAR12176)
   ATP [cytosol] + H2O [cytosol] + Chenodeoxycholic acid-24glucuronide, CDCA-24G [cytosol] -> ADP [cytosol] + H+ [cytosol] + Pi [cytosol] + Chenodeoxycholic acid-24glucuronide, CDCA-24G [extracellular]
   Genes: Abcc2 or Abcb11 or Abcc3 or Abcg2
   Evidence: PMID 10529008, 25210150

3630. Glucuronidated Compound Transport (CDCA-24G) (MAR12177)
   Chenodeoxycholic acid-24glucuronide, CDCA-24G [cytosol] <-> Chenodeoxycholic acid-24glucuronide, CDCA-24G [endoplasmic reticulum]

3631. Glucuronidated bile acid excretion (CDCA-3G) (MAR12180)
   ATP [cytosol] + H2O [cytosol] + Chenodeoxycholic acid-3glucuronide, CDCA-3G [cytosol] -> ADP [cytosol] + H+ [cytosol] + Pi [cytosol] + Chenodeoxycholic acid-3glucuronide, CDCA-3G [extracellular]
   Genes: Abcc2 or Abcb11 or Abcc3 or Abcg2
   Evidence: PMID 10529008, 25210150

3632. Glucuronidated Compound Transport (CDCA-3G) (MAR12181)
   Chenodeoxycholic acid-3glucuronide, CDCA-3G [cytosol] <-> Chenodeoxycholic acid-3glucuronide, CDCA-3G [endoplasmic reticulum]

3633. Glucuronidated bile acid excretion (DCA-24g) (MAR12189)
   ATP [cytosol] + H2O [cytosol] + Deoxycholic acid-24glucuronide, CDA-24G [cytosol] -> ADP [cytosol] + H+ [cytosol] + Pi [cytosol] + Deoxycholic acid-24glucuronide, CDA-24G [extracellular]
   Genes: Abcc2 or Abcb11 or Abcc3 or Abcg2
   Evidence: PMID 10529008, 25210150

3634. Glucuronidated Compound Transport (DCA-24g) (MAR12190)
   Deoxycholic acid-24glucuronide, CDA-24G [cytosol] <-> Deoxycholic acid-24glucuronide, CDA-24G [endoplasmic reticulum]

3635. Glucuronidated bile acid excretion (DCA-3G) (MAR12193)
   ATP [cytosol] + H2O [cytosol] + Deoxycholic acid-3glucuronide, CDA-3G [cytosol] -> ADP [cytosol] + H+ [cytosol] + Pi [cytosol] + Deoxycholic acid-3glucuronide, CDA-3G [extracellular]
   Genes: Abcc2 or Abcb11 or Abcc3 or Abcg2
   Evidence: PMID 10529008, 25210150

3636. Glucuronidated Compound Transport (DCA-3G) (MAR12194)
   Deoxycholic acid-3glucuronide, CDA-3G [cytosol] <-> Deoxycholic acid-3glucuronide, CDA-3G [endoplasmic reticulum]

3637. Glucuronidated bile acid excretion (HCA-24G) (MAR12248)
   ATP [cytosol] + H2O [cytosol] + Hyocholic acid-24glucuronide, HCA-24G [cytosol] -> ADP [cytosol] + H+ [cytosol] + Pi [cytosol] + Hyocholic acid-24glucuronide, HCA-24G [extracellular]
   Genes: Abcc2 or Abcb11 or Abcc3 or Abcg2
   Evidence: PMID 10529008, 25210150

3638. Glucuronidated Compound Transport (HCA-24G) (MAR12249)
   Hyocholic acid-24glucuronide, HCA-24G [cytosol] <-> Hyocholic acid-24glucuronide, HCA-24G [endoplasmic reticulum]

3639. Glucuronidated bile acid excretion (HCA-6G) (MAR12252)
   ATP [cytosol] + H2O [cytosol] + Hyocholic acid-6glucuronide, HCA-6G [cytosol] -> ADP [cytosol] + H+ [cytosol] + Pi [cytosol] + Hyocholic acid-6glucuronide, HCA-6G [extracellular]
   Genes: Abcc2 or Abcb11 or Abcc3 or Abcg2
   Evidence: PMID 10529008, 25210150

3640. Glucuronidated Compound Transport (HCA-6G) (MAR12253)
   Hyocholic acid-6glucuronide, HCA-6G [cytosol] <-> Hyocholic acid-6glucuronide, HCA-6G [endoplasmic reticulum]

3641. Glucuronidated bile acid excretion (HDCA-24G) (MAR12256)
   ATP [cytosol] + H2O [cytosol] + Hyodeoxycholic acid-24glucuronide, HDCA-24G [cytosol] -> ADP [cytosol] + H+ [cytosol] + Pi [cytosol] + Hyodeoxycholic acid-24glucuronide, HDCA-24G [extracellular]
   Genes: Abcc2 or Abcb11 or Abcc3 or Abcg2
   Evidence: PMID 10529008, 25210150

3642. Glucuronidated Compound Transport (HDCA-24G) (MAR12257)
   Hyodeoxycholic acid-24glucuronide, HDCA-24G [cytosol] <-> Hyodeoxycholic acid-24glucuronide, HDCA-24G [endoplasmic reticulum]

3643. Glucuronidated bile acid excretion (HDCA-6G) (MAR12260)
   ATP [cytosol] + H2O [cytosol] + Hyodeoxycholic acid-6glucuronide, HDCA-6G [cytosol] -> ADP [cytosol] + H+ [cytosol] + Pi [cytosol] + Hyodeoxycholic acid-6glucuronide, HDCA-6G [extracellular]
   Genes: Abcc2 or Abcb11 or Abcc3 or Abcg2
   Evidence: PMID 10529008, 25210150

3644. Glucuronidated Compound Transport (HDCA-6G) (MAR12261)
   Hyodeoxycholic acid-6glucuronide, HDCA-6G [cytosol] <-> Hyodeoxycholic acid-6glucuronide, HDCA-6G [endoplasmic reticulum]

3645. Glucuronidated bile acid excretion (LCA-24G) (MAR12274)
   ATP [cytosol] + H2O [cytosol] + Lithocholic acid-24glucuronide, CDCA-24G [cytosol] -> ADP [cytosol] + H+ [cytosol] + Pi [cytosol] + Lithocholic acid-24glucuronide, CDCA-24G [extracellular]
   Genes: Abcc2 or Abcb11 or Abcc3 or Abcg2
   Evidence: PMID 10529008, 25210150

3646. Glucuronidated Compound Transport (LCA-24G) (MAR12275)
   Lithocholic acid-24glucuronide, CDCA-24G [cytosol] <-> Lithocholic acid-24glucuronide, CDCA-24G [endoplasmic reticulum]

3647. Glucuronidated bile acid excretion (LCA-3G) (MAR12278)
   ATP [cytosol] + H2O [cytosol] + Lithocholic acid-3glucuronide, CDCA-3G [cytosol] -> ADP [cytosol] + H+ [cytosol] + Pi [cytosol] + Lithocholic acid-3glucuronide, CDCA-3G [extracellular]
   Genes: Abcc2 or Abcb11 or Abcc3 or Abcg2
   Evidence: PMID 10529008, 25210150

3648. Glucuronidated Compound Transport (LCA-3G) (MAR12279)
   Lithocholic acid-3glucuronide, CDCA-3G [cytosol] <-> Lithocholic acid-3glucuronide, CDCA-3G [endoplasmic reticulum]

3649. Bile salt transport (hyodeoxycholic acid) (MAR12283)
   hyodeoxycholate [cytosol] <-> hyodeoxycholate [endoplasmic reticulum]
   Evidence: PMID 15975683

3650. 1A25HVITD2tm (MAR13029)
   1-alpha,25-dihydroxyvitamin D2 [mitochondria] <-> 1-alpha,25-dihydroxyvitamin D2 [cytosol]

3651. 1A25HVITD2t (MAR13028)
   1-alpha,25-dihydroxyvitamin D2 [cytosol] <-> 1-alpha,25-dihydroxyvitamin D2 [extracellular]

3652. GLACtm (MAR13076)
   D-glucurono-6,3-lactone [cytosol] <-> D-glucurono-6,3-lactone [mitochondria]

3653. PIt2mi (MAR13079)
   H+ [inner mitochondria] + Pi [inner mitochondria] -> H+ [mitochondria] + Pi [mitochondria]
   Genes: Slc25a3

3654. Htmi (MAR13080)
   H+ [inner mitochondria] -> H+ [mitochondria]
   Genes: Slc25a14 or Ucp1 or Slc25a27 or Ucp3 or Ucp2

3655. transport of dAMP (cytosol to nucleus) (MAR13084)
   dAMP [cytosol] <-> dAMP [nucleus]

3656. transport of RNA (cytosol to nucleus) (MAR13086)
   RNA [nucleus] -> RNA [cytosol]
   Genes: Nup160 and Tpr and Ndc1 and Nup133 and Nup37 and Seh1l and Nup50 and Nup188 and Rae1 and Nup93 and Nup88 and Nup98 and Nup107 and Nup155 and Gle1 and Nup43 and Nup153 and Nup85 and Nup214 and Nup210 and Nup42 and Nup54 and Nup58 and Ranbp2 and Ahctf1 and Nup205 and Sec13 and Ddx19b and Nup35 and Pom121 and Nup62
   Evidence: PMID 25836925

3657. MAR20113
   [apocarboxylase] [cytosol] <-> [apocarboxylase] [mitochondria]

3658. MAR20115
   AMP [cytosol] <-> AMP [peroxisome]
   Genes: Slc25a17
   Evidence: PMID 22185573

3659. MAR20116
   ADP [cytosol] <-> ADP [peroxisome]
   Genes: Slc25a17
   Evidence: PMID 22185573

3660. MAR20118
   CoA [peroxisome] + FMN [cytosol] <-> CoA [cytosol] + FMN [peroxisome]
   Genes: Slc25a17
   Evidence: PMID 22185573

3661. MAR20119
   FAD [peroxisome] + FMN [cytosol] <-> FAD [cytosol] + FMN [peroxisome]
   Genes: Slc25a17
   Evidence: PMID 22185573

3662. MAR20120
   FMN [cytosol] + NAD+ [peroxisome] <-> FMN [peroxisome] + NAD+ [cytosol]
   Genes: Slc25a17
   Evidence: PMID 22185573

3663. MAR20121
   AMP [peroxisome] + FMN [cytosol] <-> AMP [cytosol] + FMN [peroxisome]
   Genes: Slc25a17
   Evidence: PMID 22185573

3664. MAR20122
   ADP [peroxisome] + FMN [cytosol] <-> ADP [cytosol] + FMN [peroxisome]
   Genes: Slc25a17
   Evidence: PMID 22185573

3665. MAR20123
   CoA [peroxisome] + FAD [cytosol] <-> CoA [cytosol] + FAD [peroxisome]
   Genes: Slc25a17
   Evidence: PMID 22185573

3666. MAR20124
   FAD [cytosol] + NAD+ [peroxisome] <-> FAD [peroxisome] + NAD+ [cytosol]
   Genes: Slc25a17
   Evidence: PMID 22185573

3667. MAR20125
   AMP [peroxisome] + FAD [cytosol] <-> AMP [cytosol] + FAD [peroxisome]
   Genes: Slc25a17
   Evidence: PMID 22185573

3668. MAR20126
   ADP [peroxisome] + FAD [cytosol] <-> ADP [cytosol] + FAD [peroxisome]
   Genes: Slc25a17
   Evidence: PMID 22185573

3669. MAR20127
   CoA [peroxisome] + NAD+ [cytosol] <-> CoA [cytosol] + NAD+ [peroxisome]
   Genes: Slc25a17
   Evidence: PMID 22185573

3670. MAR20128
   AMP [peroxisome] + NAD+ [cytosol] <-> AMP [cytosol] + NAD+ [peroxisome]
   Genes: Slc25a17
   Evidence: PMID 22185573

3671. MAR20129
   ADP [peroxisome] + NAD+ [cytosol] <-> ADP [cytosol] + NAD+ [peroxisome]
   Genes: Slc25a17
   Evidence: PMID 22185573

3672. MAR20130
   AMP [cytosol] + CoA [peroxisome] <-> AMP [peroxisome] + CoA [cytosol]
   Genes: Slc25a17
   Evidence: PMID 22185573

3673. MAR20131
   ADP [cytosol] + CoA [peroxisome] <-> ADP [peroxisome] + CoA [cytosol]
   Genes: Slc25a17
   Evidence: PMID 22185573

3674. MAR20165
   GTP [cytosol] <-> GTP [mitochondria]
   Genes: Slc25a36 or Slc25a33
   Evidence: PMID 25320081

3675. Transport (ATP-Dependent) into Extracellular Space (MAR20179)
   (2R)-pristanic acid [cytosol] + ATP [cytosol] + H2O [cytosol] -> (2R)-pristanic acid [extracellular] + ADP [cytosol] + H+ [cytosol] + Pi [cytosol]
   Evidence: PMID 9831619, 5555776, 23104810

3676. Export of 5'-deoxyadenosine from mitochondria (MAR20188)
   5-deoxyadenosine [mitochondria] <-> 5-deoxyadenosine [cytosol]
   Evidence: PMID 34126623

3677. transport of 5-deoxyadenosine (cytosol to extracellular) (MAR09637)
   5-deoxyadenosine [cytosol] <-> 5-deoxyadenosine [extracellular]

3678. Transport of 1,2-D-glucosyl-5-D-(galactosyloxy)-L-lysine-procollagen (Cytosol to Extracellular) (MAR20195)
   1,2-D-glucosyl-5-D-(galactosyloxy)-L-lysine-procollagen [cytosol] -> 1,2-D-glucosyl-5-D-(galactosyloxy)-L-lysine-procollagen [extracellular]
   Evidence: PMID 7982970, 20470363
   Note: Stands in for secretory-pathway export of procollagen; the lysine modifications (MAR06983-MAR06985) occur in the ER lumen, see #335.

3679. (S)-dihydroorotate transport, cytosol to extracellular (MAR20201)
   (S)-dihydroorotate [cytosol] <-> (S)-dihydroorotate [extracellular]
   Evidence: PMID 30643150

3680. transport of cholesterol (cytosol to extracellular) (MAR00018)
   cholesterol [cytosol] <-> cholesterol [extracellular]
   Genes: Npc1l1

3681. Biotin Reversible Transport via Proton Symport, Mitochondria (MAR00093), EC 3.5.1.12
   biotin [cytosol] + H+ [cytosol] <-> biotin [mitochondria] + H+ [mitochondria]
   Genes: Slc16a1
   Evidence: PMID 12949353, 15121743, 16011464

3682. Biotin Uptake (Antiport) (MAR00095)
   biotin [extracellular] + H+ [cytosol] -> biotin [cytosol] + H+ [extracellular]
   Evidence: PMID 14770311, 15623830

3683. Release of Biotin Across the Basolatral Membrane (MAR06870)
   biotin [cytosol] -> biotin [extracellular]
   Evidence: PMID 1953660, 21749321
   Note: https://doi.org/10.1258/000456306775141713 chapter 16, page 339-340

3684. transport of biotin (cytosol to extracellular) (MAR07666)
   biotin [extracellular] + H+ [extracellular] -> biotin [cytosol] + H+ [cytosol]
   Genes: Slc16a1

3685. transport of biotin (cytosol to nucleus) (MAR07665)
   biotin [cytosol] <-> biotin [nucleus]

3686. Biotin Transport via Sodium Symport (MAR09609)
   biotin [extracellular] + 2 Na+ [extracellular] -> biotin [cytosol] + 2 Na+ [cytosol]
   Genes: Slc5a6
   Evidence: PMID 10329687, 10334869, 12646417, 15561972, 9516450

3687. transport of Ca2+ (cytosol to extracellular), PMCA (MAR00119), EC 7.2.2.10
   ATP [cytosol] + Ca2+ [cytosol] + H2O [cytosol] -> ADP [cytosol] + Ca2+ [extracellular] + H+ [cytosol] + Pi [cytosol]
   Genes: Atp2b4 or Atp2b3 or Atp2b1 or Atp2b2
   Evidence: PMID 691040, 8396145

3688. Na+/Ca2+-NH4+ Antiport (MAR01529)
   Ca2+ [extracellular] + 4 Na+ [cytosol] + NH4+ [extracellular] <-> Ca2+ [cytosol] + 4 Na+ [extracellular] + NH4+ [cytosol]
   Genes: Slc24a1 or Slc24a2
   Evidence: PMID 10484410, 10662833, 11294880, 12379639, 14770312, 9478004

3689. transport of Ca2+ and Na+ (cytosol to extracellular) (MAR07630)
   Ca2+ [cytosol] + 3 Na+ [extracellular] -> Ca2+ [extracellular] + 3 Na+ [cytosol]
   Genes: Slc8a3 or Slc8a2 or Slc8a1

3690. Transport of Homocarnosine (MAR10371)
   Ca2+ [cytosol] + H+ [extracellular] + homocarnosine [cytosol] <-> Ca2+ [extracellular] + H+ [cytosol] + homocarnosine [extracellular]
   Evidence: PMID 24514908

3691. Calcium (Ca+2) Transport via Ion Channels (Extracellular to Cytosol) (MAR11311)
   Ca2+ [extracellular] <-> Ca2+ [cytosol]
   Genes: Cacna1g or Cacna1s or Cacna1i or Cacna1f or Trpv5 or Cacna1a or Cacna1b or Cacna1c or Cacna1d or Orai2 or Trpv6 or Orai3 or Cacna1h or Cacna1e or Orai1
   Evidence: PMID 21749716, 21746798, 16921383, 17442569, 11097838, 19261737, 29258289

3692. transport of Ca2+ and K+ (cytosol to extracellular) (MAR07631)
   Ca2+ [cytosol] + K+ [cytosol] + 4 Na+ [extracellular] -> Ca2+ [extracellular] + K+ [extracellular] + 4 Na+ [cytosol]
   Genes: Slc24a1 or Slc24a4 or Slc24a2 or Slc24a3 or Slc24a5

3693. transport of Ca2+ and Na+ (cytosol to extracellular) (MAR07632)
   Ca2+ [cytosol] + 4 Na+ [extracellular] + NH3 [cytosol] -> Ca2+ [extracellular] + 4 Na+ [cytosol] + NH3 [extracellular]
   Genes: Slc24a1 or Slc24a2

3694. transport of Li+ (cytosol to extracellular) (MAR09580)
   Ca2+ [cytosol] + 4 Li+ [extracellular] -> Ca2+ [extracellular] + 4 Li+ [cytosol]
   Genes: Slc8b1

3695. transport of Ca2+ (cytosol to endoplasmic reticulum), SERCA (MAR20212), EC 7.2.2.10
   ATP [cytosol] + 2 Ca2+ [cytosol] + H2O [cytosol] -> ADP [cytosol] + 2 Ca2+ [endoplasmic reticulum] + H+ [cytosol] + Pi [cytosol]
   Genes: Atp2a1 or Atp2a2 or Atp2a3
   Evidence: PMID 15189143, 7876199

3696. transport of Ca2+ (endoplasmic reticulum to cytosol) (MAR20215)
   Ca2+ [endoplasmic reticulum] -> Ca2+ [cytosol]
   Genes: Itpr1 or Itpr2 or Itpr3 or Ryr1 or Ryr2 or Ryr3 or Tmco1
   Evidence: PMID 25555684, 27212239

3697. transport of Ca2+ (cytosol to Golgi apparatus), SERCA (MAR20213), EC 7.2.2.10
   ATP [cytosol] + 2 Ca2+ [cytosol] + H2O [cytosol] -> ADP [cytosol] + 2 Ca2+ [Golgi apparatus] + H+ [cytosol] + Pi [cytosol]
   Genes: Atp2a1 or Atp2a2 or Atp2a3
   Evidence: PMID 15590060, 20439740

3698. transport of Ca2+ (Golgi apparatus to cytosol) (MAR20216)
   Ca2+ [Golgi apparatus] -> Ca2+ [cytosol]
   Genes: Itpr1 or Itpr2 or Itpr3 or Ryr1 or Ryr2 or Ryr3
   Evidence: PMID 9736609, 20439740

3699. transport of Ca2+ (cytosol to Golgi apparatus), SPCA (MAR20214), EC 7.2.2.10
   ATP [cytosol] + Ca2+ [cytosol] + H2O [cytosol] -> ADP [cytosol] + Ca2+ [Golgi apparatus] + H+ [cytosol] + Pi [cytosol]
   Genes: Atp2c1 or Atp2c2
   Evidence: PMID 15590060, 15831496, 20439740

3700. Cholesterol Intracellular Transport (MAR00123)
   cholesterol [endoplasmic reticulum] <-> cholesterol [mitochondria]
   Evidence: PMID 12370263, 12770731

3701. transport of cholesterol (cytosol to mitochondria) (MAR01915)
   cholesterol [cytosol] <-> cholesterol [mitochondria]

3702. transport of cholesterol (lysosome to mitochondria) (MAR05046)
   cholesterol [lysosome] <-> cholesterol [mitochondria]
   Genes: Stard3

3703. transport of glycerol (cytosol to extracellular) (MAR00444)
   glycerol [cytosol] <-> glycerol [extracellular]
   Genes: Aqp7 or Aqp3
   Evidence: PMID 9124577

3704. Water And Glycerol Transport by Aqp (MAR09890)
   glycerol [extracellular] + H2O [extracellular] <-> glycerol [cytosol] + H2O [cytosol]
   Genes: Aqp9 or Aqp10 or Aqp7 or Aqp3